A KEGG organism pathway
Organism: Alistipes dispar (Prokaryotes > Bacteria > Bacteroidota > Alistipes)
Derived from the reference map by orthology, which does not show that the pathway is active here.

## Genes
secY (A5CPEGH6_14760): protein translocase subunit SecY [K03076]
secE (A5CPEGH6_08070): protein translocase subunit SecE [K03073]
A5CPEGH6_19540: hypothetical protein [K03075]
A5CPEGH6_19640: protein translocase subunit SecDF [K12257]
A5CPEGH6_02300: hypothetical protein [K03210]
yidC (A5CPEGH6_05250): membrane protein insertase YidC [K03217]
secA (A5CPEGH6_18770): protein translocase subunit SecA [K03070; EC 7.4.2.8]
ffh (A5CPEGH6_02390): signal recognition particle protein [K03106; EC 3.6.5.4]
ftsY (A5CPEGH6_08250): signal recognition particle receptor FtsY [K03110]
tatA (A5CPEGH6_08520): Sec-independent protein translocase protein TatA [K03116]
tatC (A5CPEGH6_08560): Sec-independent protein translocase protein TatC [K03118]
A5CPEGH6_11960: signal peptidase I [K03100; EC 3.4.21.89]
A5CPEGH6_24070: signal peptidase I [K03100; EC 3.4.21.89]
lspA (A5CPEGH6_15630): lipoprotein signal peptidase [K03101; EC 3.4.23.36]

Name of this pathway: Protein export - Alistipes dispar
KEGG pathway ada03060
Class: Genetic Information Processing > Folding, sorting and degradation
